Cell cycle organisation > cytokinesis > phragmoplast disassembly > NACK-PQR signalling pathway > MAPKK-kinase (NPK/ANP)
Cardamine hirsuta, MapMan bin assignment (PLAZA 5.0)

Identifier: 13.4.4.1.2
Parent bin: Cell cycle organisation > cytokinesis > phragmoplast disassembly > NACK-PQR signalling pathway

Genes assigned to this bin (1):
- CARHR284470
